Organism: Marinomonas posidonica IVIA-Po-181. Proteins placed by automatic annotation (unreviewed entries).

Sub-pathway: GDP-L-fucose from GDP-alpha-D-mannose
Step 2 of 2: GDP-L-fucose synthase (EC 1.1.1.271). Genes: fcl (Mar181_0473, F6CZ80)
  GDP-beta-L-fucose + NADP(+) = GDP-4-dehydro-alpha-D-rhamnose + NADPH + H(+) [RHEA:18885]

Pathway: GDP-L-fucose biosynthesis via de novo pathway (nucleotide-sugar biosynthesis) in Marinomonas posidonica IVIA-Po-181.
